Myo-inositol biosynthesis in Phytophthora nicotianae P1569

Class: Polyol metabolism. Proteins placed by automatic annotation (unreviewed entries).

Sub-pathway: myo-inositol from D-glucose 6-phosphate
Step 1 of 2: inositol-3-phosphate synthase (EC 5.5.1.4). Genes: F443_01000 (V9FYA0)
  D-glucose 6-phosphate = 1D-myo-inositol 3-phosphate [RHEA:10716]
Step 2 of 2: inositol-phosphate phosphatase (EC 3.1.3.25). Genes: F443_16213 (V9EFH8)
  a myo-inositol phosphate + H2O = myo-inositol + phosphate [RHEA:24056]
